Multi-process regulation > Programmed Cell Death (PCD) system > PCD regulatory factor (ILP)
Digitaria exilis, MapMan bin assignment (PLAZA 5.0)

Identifier: 27.2.10
Parent bin: Multi-process regulation > Programmed Cell Death (PCD) system

Genes assigned to this bin (5):
- Dexi2A01G0003050
- Dexi9B01G0005910
- Dexi5B01G0019750
- Dexi5A01G0019510
- Dexi9A01G0006200
